Transport, Outer Membrane Porin in Pannonibacter phragmitetus 31801
Subsystem of EMBL GEMs Pannonibacter phragmitetus 31801, a genome-scale metabolic model of Pannonibacter phragmitetus 31801. It holds 88 reactions and 6 genes.
The model file names no subsystems; reactions are grouped by the subsystem or pathway that their identifiers have in BiGG, VMH, KEGG or MetaCyc, so a group may be only a fragment of its pathway.

- D-Glycerate 2-phosphate [extracellular space] <-> D-Glycerate 2-phosphate [periplasm]. D Glycerate 2 phosphate transport via diffusion extracellular to periplasm, encoded by WP_058899969.1.
- 3 Hydroxyphenylacetic acid [extracellular space] <-> 3 Hydroxyphenylacetic acid [periplasm]. 3 hydroxyphenylacetic acid transport via diffusion extracellular to periplasm, encoded by WP_058898677.1 or WP_058899969.1.
- 3-Phospho-D-glycerate [extracellular space] <-> 3-Phospho-D-glycerate [periplasm]. 3 Phospho D glycerate transport via diffusion extracellular to periplasm, encoded by WP_058899969.1.
- Cis-Aconitate [extracellular space] <-> Cis-Aconitate [periplasm]. Cisaconitat transport via diffusion extracellular to periplasm, encoded by WP_058899969.1.
- Acetate [extracellular space] <-> Acetate [periplasm]. Acetate transport via diffusion (extracellular to periplasm), encoded by WP_050472382.1 or WP_058901034.1.
- L-Asparagine [extracellular space] <-> L-Asparagine [periplasm]. L-asparagine transport via diffusion (extracellular to periplasm), no gene assigned.
- Arsenite [extracellular space] <-> Arsenite [periplasm]. Arsenite transport via diffusion (extracellular to periplasm), no gene assigned.
- Butanesulfonate [extracellular space] <-> Butanesulfonate [periplasm]. Butanesulfonate transport via diffusion (extracellular to periplasm), encoded by WP_050472382.1 or WP_058901034.1.
- Butyrate (n-C4:0) [extracellular space] <-> Butyrate (n-C4:0) [periplasm]. Butyrate transport via diffusion (extracellular to periplasm), encoded by WP_050472382.1 or WP_058901034.1.
- Calcium [extracellular space] <-> Calcium [periplasm]. Calcium (Ca+2) transport via diffusion (extracellular to periplasm) (EC 3.6.3.8), encoded by WP_050472382.1 or WP_058901034.1.
- Cadmium [extracellular space] <-> Cadmium [periplasm]. Cadmium (Cd+2) transport via diffusion (extracellular to periplasm), encoded by WP_050472382.1 or WP_058901034.1.
- Cys-Gly [extracellular space] <-> Cys-Gly [periplasm]. L-Cysteinylglycine transport via diffusion (extracellular to periplasm), no gene assigned.
- Cellobiose [extracellular space] <-> Cellobiose [periplasm]. Cellobiose transport transport via diffusion extracellular to periplasm, encoded by WP_058898677.1 or WP_058899969.1.
- Cellobiose [periplasm] -> Cellobiose [cytosol]. Cellobiose transport via permease, no gene assigned.
- Chloride [extracellular space] <-> Chloride [periplasm]. Chloride (Cl-1) transport via diffusion (extracellular to periplasm), encoded by WP_050472382.1 or WP_058901034.1.
- CO2 [extracellular space] <-> CO2 [periplasm]. CO2 transport via diffusion (extracellular to periplasm), encoded by WP_050472382.1 or WP_058901034.1.
- Co2+ [extracellular space] <-> Co2+ [periplasm]. Cobalt (Co+2) transport via diffusion (extracellular to periplasm), encoded by WP_050472382.1 or WP_058901034.1.
- Cu2+ [extracellular space] <-> Cu2+ [periplasm]. Copper (Cu+2) transport via diffusion (extracellular to periplasm), encoded by WP_050472382.1 or WP_058901034.1.
- Cu+ [extracellular space] <-> Cu+ [periplasm]. Copper (Cu+1) transport via diffusion (extracellular to periplasm), encoded by WP_050472382.1 or WP_058901034.1.
- D-Alanine [extracellular space] <-> D-Alanine [periplasm]. D-Alanine transport via diffusion (extracellular to periplasm), no gene assigned.
- D Arabinose [extracellular space] <-> D Arabinose [periplasm]. D-arabinose transport via diffusion (extracellular to periplasm), encoded by WP_058898677.1 or WP_058899969.1.
- Decanoate (n-C10:0) [extracellular space] <-> Decanoate (n-C10:0) [periplasm]. Decanoate transport via diffusion (extracellular to periplasm), no gene assigned.
- Deoxyribose [extracellular space] <-> Deoxyribose [periplasm]. Deoxyribose transport via diffusion extracellular to periplasm, encoded by WP_058899969.1.
- Ethanolamine [extracellular space] <-> Ethanolamine [periplasm]. Ethanolamine transport via diffusion (extracellular), no gene assigned.
- Ethanesulfonate [extracellular space] <-> Ethanesulfonate [periplasm]. Ethanesulfonate transport via diffusion (extracellular to periplasm), encoded by WP_050472382.1 or WP_058901034.1.
- Ethanol [extracellular space] <-> Ethanol [periplasm]. Ethanol transport via diffusion (extracellular to periplasm), encoded by WP_050472382.1 or WP_058901034.1.
- Fe2+ [extracellular space] <-> Fe2+ [periplasm]. Iron (II) transport via diffusion (extracellular to periplasm), encoded by WP_050472382.1 or WP_058901034.1.
- Fe3+ [extracellular space] <-> Fe3+ [periplasm]. Iron (III) transport via diffusion (extracellular to periplasm), encoded by WP_050472382.1 or WP_058901034.1.
- Formamide [extracellular space] <-> Formamide [periplasm]. Formamide transport via diffusion extracellular to periplasm, encoded by WP_058899969.1.
- Formate [extracellular space] <-> Formate [periplasm]. Formate transport via diffusion (extracellular to periplasm), encoded by WP_050472382.1 or WP_058901034.1.
- Sn-Glycero-3-phosphocholine [extracellular space] <-> Sn-Glycero-3-phosphocholine [periplasm]. Glycero-3-phosphocholine transport via diffusion (extracellular to periplasm), no gene assigned.
- Sn-Glycero-3-phospho-1-inositol [extracellular space] <-> Sn-Glycero-3-phospho-1-inositol [periplasm]. Glycero-3-phospho-1-inositol transport via diffusion (extracellular to periplasm), no gene assigned.
- Glycerophosphoserine [extracellular space] <-> Glycerophosphoserine [periplasm]. Glycerophosphserine transport via diffusion (extracellular to periplasm), no gene assigned.
- Beta D-Galactose [extracellular space] <-> Beta D-Galactose [periplasm]. Beta D-galactose transport via diffusion (extracellular to periplasm), no gene assigned.
- D-Galacturonate [extracellular space] <-> D-Galacturonate [periplasm]. D-galacturonate transport via diffusion (extracellular to periplasm), encoded by WP_050472382.1 or WP_058901034.1.
- D-Glucose [extracellular space] <-> D-Glucose [periplasm]. Glucose transport via diffusion (extracellular to periplasm), no gene assigned.
- D-Glucuronate [extracellular space] <-> D-Glucuronate [periplasm]. D-glucuronat transport via diffusion (extracellular to periplasm), encoded by WP_050472382.1 or WP_058901034.1.
- L-Glutamine [extracellular space] <-> L-Glutamine [periplasm]. L-glutamine transport via diffusion (extracellular to periplasm), no gene assigned.
- Glycine betaine [extracellular space] <-> Glycine betaine [periplasm]. Glycine betaine transport via diffusion (extracellular to periplasm), no gene assigned.
- Glycerol 2-phosphate [extracellular space] <-> Glycerol 2-phosphate [periplasm]. Glycerol-2-phosphate transport via diffusion (extracellular to periplasm), no gene assigned.
- Glycerol [extracellular space] <-> Glycerol [periplasm]. Glycerol transport via diffusion (extracellular to periplasm), encoded by WP_050472382.1 or WP_058901034.1.
- Glycine [extracellular space] <-> Glycine [periplasm]. Glycine transport via diffusion (extracellular to periplasm), no gene assigned.
- H2O [extracellular space] <-> H2O [periplasm]. H2O transport via diffusion (extracellular to periplasm), encoded by WP_050472382.1 or WP_058898774.1 or WP_058898791.1 or WP_058901034.1 (can also be spontaneous).
- H2 [extracellular space] <-> H2 [periplasm]. Hydrogen transport via diffusion (extracellular to periplasm), encoded by WP_050472382.1 or WP_058901034.1.
- Hg2+ [extracellular space] <-> Hg2+ [periplasm]. Mercury (Hg+2) transport via diffusion (extracellular to periplasm), no gene assigned.
- L-Histidine [extracellular space] <-> L-Histidine [periplasm]. L-histidine transport via diffusion (extracellular to periplasm), no gene assigned.
- H+ [extracellular space] <-> H+ [periplasm]. Proton transport via diffusion (extracellular to periplasm), encoded by WP_050472382.1 or WP_058901034.1.
- Hypoxanthine [extracellular space] <-> Hypoxanthine [periplasm]. Hypoxanthine transport via diffusion (extracellular to periplasm), encoded by WP_050472382.1 or WP_058901034.1.
- Isocitrate [extracellular space] <-> Isocitrate [periplasm]. Citrate transport via diffusion extracellular to periplasm, encoded by WP_058899969.1.
- L-Isoleucine [extracellular space] <-> L-Isoleucine [periplasm]. L-isoleucine transport via diffusion (extracellular to periplasm), encoded by WP_050472382.1 or WP_058901034.1.
- Myo-Inositol [extracellular space] <-> Myo-Inositol [periplasm]. Inositol transport via diffusion (extracellular to periplasm), no gene assigned.
- Isethionic acid [extracellular space] <-> Isethionic acid [periplasm]. Isethionate transport via diffusion (extracellular to periplasm), encoded by WP_050472382.1 or WP_058901034.1.
- Potassium [extracellular space] <-> Potassium [periplasm]. Potassium transport via diffusion (extracellular to periplasm), encoded by WP_050472382.1 or WP_058901034.1.
- L-Leucine [extracellular space] <-> L-Leucine [periplasm]. L-leucine transport via diffusion (extracellular to periplasm), encoded by WP_050472382.1 or WP_058901034.1.
- L-Lysine [extracellular space] <-> L-Lysine [periplasm]. L-lysine transport via diffusion (extracellular to periplasm), encoded by WP_050472382.1 or WP_058901034.1.
- Methanol [extracellular space] <-> Methanol [periplasm]. Methanol transport via diffusion (extracellular to periplasm), encoded by WP_050472382.1 or WP_058901034.1.
- L-Methionine [extracellular space] <-> L-Methionine [periplasm]. L-methionine transport via diffusion (extracellular to periplasm), no gene assigned.
- Magnesium [extracellular space] <-> Magnesium [periplasm]. Magnesium (Mg+2) transport via diffusion (extracellular to periplasm), encoded by WP_050472382.1 or WP_058901034.1.
- Mn2+ [extracellular space] <-> Mn2+ [periplasm]. Manganese (Mn+2) transport via diffusion (extracellular to periplasm), encoded by WP_050472382.1 or WP_058901034.1.
- Molybdate [extracellular space] <-> Molybdate [periplasm]. Molybdate transport via diffusion (extracellular to periplasm), encoded by WP_050472382.1 or WP_058901034.1.
- Methanesulfonate [extracellular space] <-> Methanesulfonate [periplasm]. Methanesulfonate transport via diffusion (extracellular to periplasm), encoded by WP_050472382.1 or WP_058901034.1.
- Sodium [extracellular space] <-> Sodium [periplasm]. Sodium transport via diffusion (extracellular to periplasm), encoded by WP_050472382.1 or WP_058901034.1.
- Ammonium [extracellular space] <-> Ammonium [periplasm]. Ammonia transport via diffusion (extracellular to periplasm), encoded by WP_050472382.1 or WP_058901034.1 (can also be spontaneous).
- Nickel [extracellular space] <-> Nickel [periplasm]. Nickel transport via diffusion (extracellular to periplasm), encoded by WP_050472382.1 or WP_058901034.1.
- Nitrite [extracellular space] <-> Nitrite [periplasm]. Nitrite transport via diffusion (extracellular to periplasm), encoded by WP_050472382.1 or WP_058901034.1.
- Nitrate [extracellular space] <-> Nitrate [periplasm]. Nitrate transport via diffusion (extracellular to periplasm), encoded by WP_050472382.1 or WP_058901034.1.
- Oxaloacetate [extracellular space] <-> Oxaloacetate [periplasm]. Oxaloacetate transport via diffusion extracellular to periplasm (EC 5.3.2.2), encoded by WP_058899969.1.
- Octanoate (n-C8:0) [extracellular space] <-> Octanoate (n-C8:0) [periplasm]. Octanoate transport via diffusion (extracellular to periplasm), no gene assigned.
- Ornithine [extracellular space] <-> Ornithine [periplasm]. Ornithine transport via diffusion (extracellular to periplasm), no gene assigned.
- Phosphate [extracellular space] <-> Phosphate [periplasm]. Phosphate transport via diffusion (extracellular to periplasm), encoded by WP_050472382.1 or WP_058901034.1.
- Propionate (n-C3:0) [extracellular space] <-> Propionate (n-C3:0) [periplasm]. Propionate transport via diffusion, encoded by WP_050472382.1 or WP_058901034.1.
- Phenylpropanoate [extracellular space] <-> Phenylpropanoate [periplasm]. 3-phenylpropionate transport via diffusion (extracellular to periplasm), no gene assigned.
- L-Prolinylglycine [extracellular space] <-> L-Prolinylglycine [periplasm]. L-Prolinylglycine transport via diffusion (extracellular to periplasm), no gene assigned.
- Putrescine [extracellular space] <-> Putrescine [periplasm]. Putrescine transport via diffusion (extracellular to periplasm), no gene assigned.
- Pyruvate [extracellular space] <-> Pyruvate [periplasm]. Pyruvate transport via diffusion (extracellular to periplasm), encoded by WP_050472382.1 or WP_058901034.1.
- Raffinose [extracellular space] <-> Raffinose [periplasm]. Raffinose transport transport via diffusion extracellular to periplasm, encoded by WP_058898677.1 or WP_058899969.1.
- D-Ribose [extracellular space] <-> D-Ribose [periplasm]. Ribose transport via diffusion (extracellular to periplasm), no gene assigned.
- Sulfite [extracellular space] <-> Sulfite [periplasm]. Sulfite transport via diffusion (extracellular to periplasm), encoded by WP_050472382.1 or WP_058901034.1.
- Sulfate [extracellular space] <-> Sulfate [periplasm]. Sulfate transport via diffusion (extracellular to periplasm), encoded by WP_050472382.1 or WP_058901034.1.
- Spermidine [extracellular space] <-> Spermidine [periplasm]. Spermidine transport via diffusion (extracellular to periplasm), no gene assigned.
- Sucrose [extracellular space] <-> Sucrose [periplasm]. Sucrose transport transport via diffusion (extracellular to periplasm), no gene assigned.
- Sulfoacetate [extracellular space] <-> Sulfoacetate [periplasm]. Sulfoaceate transport via diffusion (extracellular to periplasm), encoded by WP_050472382.1 or WP_058901034.1.
- D-tartrate [extracellular space] <-> D-tartrate [periplasm]. D-tartrate transport via diffusion (extracellular to periplasm), no gene assigned.
- Taurine [extracellular space] <-> Taurine [periplasm]. Taurine transport via diffusion (extracellular to periplasm), encoded by WP_050472382.1 or WP_058901034.1.
- Tetrathionate [extracellular space] <-> Tetrathionate [periplasm]. Tetrathionate transport via diffusion extracellular to periplasm, encoded by WP_058899969.1.
- Thiosulfate [extracellular space] <-> Thiosulfate [periplasm]. Thiosulfate transport via diffusion (extracellular to periplasm), encoded by WP_050472382.1 or WP_058901034.1.
- L-Valine [extracellular space] <-> L-Valine [periplasm]. L-valine transport via diffusion (extracellular to periplasm), encoded by WP_050472382.1 or WP_058901034.1.
- Zinc [extracellular space] <-> Zinc [periplasm]. Zinc (Zn+2) transport via diffusion (extracellular to periplasm), encoded by WP_050472382.1 or WP_058901034.1.

Genes: WP_058899969.1, WP_058898677.1, WP_050472382.1, WP_058901034.1, WP_058898774.1, WP_058898791.1